Gut microbiome atlas model msp_0119: alpha-Linolenic acid metabolism
Organism: unclassified Acidaminococcaceae (metagenomic species pangenome msp_0119)
3 reactions.
The model file names no subsystems; reactions are grouped by the subsystem or pathway that their identifiers have in BiGG, VMH, KEGG or MetaCyc, so a group may be only a fragment of its pathway.

1. rxn07679, EC 4.2.1.17, 4.2.1.74
   H2O + trans-2-Enoyl-OPC8-CoA → 3-Hydroxy-OPC8-CoA  (cytosol)

2. rxn07683, EC 4.2.1.17, 4.2.1.74
   H2O + trans-2-Enoyl-OPC6-CoA → 3-Hydroxy-OPC6-CoA  (cytosol)

3. rxn07687, EC 4.2.1.17, 4.2.1.74
   H2O + trans-2-Enoyl-OPC4-CoA → 3-Hydroxy-OPC4-CoA  (cytosol)